A KEGG organism pathway
Organism: Micromonospora tulbaghiae (Prokaryotes > Bacteria > Actinomycetota > Micromonospora)
Projected from a reference pathway through KEGG orthologs, so not all of it need apply to this organism.

Reactions
  Homogentisate => 4-Maleylacetoacetate. Homogentisate + Oxygen <=> 4-Maleylacetoacetate (R02519, EC 1.13.11.5). Catalysed by homogentisate 1,2-dioxygenase: CSH63_28190.
  4-Fumarylacetoacetate => Fumarate + Acetoacetate. Acetoacetate + Fumarate <=> 4-Fumarylacetoacetate + H2O (R01364, EC 3.7.1.2). Catalysed by fumarylacetoacetase: fahA (CSH63_28200).
  Acrylamide => Acrylic acid. Acrylic acid + Ammonia <=> Acrylamide + H2O (R05551, EC 3.5.1.4). Catalysed by amidase: CSH63_19850, CSH63_33425.
  2-Phenylacetamide => Phenylacetic acid. 2-Phenylacetamide + H2O <=> Phenylacetic acid + Ammonia (R02540, EC 3.5.1.4). Catalysed by amidase: CSH63_19850, CSH63_33425.

Other genes on the map
  CSH63_21385: acetamidase
  CSH63_23945: acetamidase
  CSH63_25770: acetamidase

This pathway is Styrene degradation - Micromonospora tulbaghiae.
KEGG pathway mtua00643
Class: Metabolism > Xenobiotics biodegradation and metabolism
